Dimethylallyl diphosphate biosynthesis in Gadus morhua

Class: Isoprenoid biosynthesis. Proteins placed by automatic annotation (unreviewed entries).

Sub-pathway: dimethylallyl diphosphate from isopentenyl diphosphate
Step 1 of 1: isopentenyl-diphosphate Delta-isomerase (EC 5.3.3.2). Genes: IDI2 (A0A8C4ZQL2)
  isopentenyl diphosphate = dimethylallyl diphosphate [RHEA:23284]
